CDP-diacylglycerol biosynthesis in Castor canadensis

Class: Phospholipid metabolism. Proteins placed by automatic annotation (unreviewed entries).

Sub-pathway: CDP-diacylglycerol from sn-glycerol 3-phosphate
Step 3 of 3: phosphatidate cytidylyltransferase (EC 2.7.7.41). Genes: Tamm41 (A0A8C0WHU0)
  a 1,2-diacyl-sn-glycero-3-phosphate + CTP + H(+) = a CDP-1,2-diacyl-sn-glycerol + diphosphate [RHEA:16229]
Step 3 of 3: phosphatidate cytidylyltransferase (EC 2.7.7.41). Genes: Cds2 (A0A250YI61)
  a 1,2-diacyl-sn-glycero-3-phosphate + CTP + H(+) = a CDP-1,2-diacyl-sn-glycerol + diphosphate [RHEA:16229]
  1-octadecanoyl-2-(9Z-octadecenoyl)-sn-glycero-3-phosphate + CTP + H(+) = 1-octadecanoyl-2-(9Z-octadecenoyl)-sn-glycero-3-cytidine-5'-diphosphate + diphosphate [RHEA:45664]
  1-octadecanoyl-2-(4Z,7Z,10Z,13Z,16Z,19Z-docosahexaenoyl)-sn-glycero-3-phosphate + CTP + H(+) = 1-octadecanoyl-2-(4Z,7Z,10Z,13Z,16Z,19Z-docosahexaenoyl)-sn-glycero-3-cytidine-5'-diphosphate + diphosphate [RHEA:45668]
  1,2-di-(9Z-octadecenoyl)-sn-glycero-3-phosphate + CTP + H(+) = 1,2-di-(9Z-octadecenoyl)-sn-glycero-3-cytidine-5'-diphosphate + diphosphate [RHEA:45676]
  1-hexadecanoyl-2-(5Z,8Z,11Z,14Z-eicosatetraenoyl)-sn-glycero-3-phosphate + CTP + H(+) = 1-hexadecanoyl-2-(5Z,8Z,11Z,14Z-eicosatetraenoyl)-sn-glycero-3-cytidine-5'-diphosphate + diphosphate [RHEA:45652]
  1,2-di-(9Z,12Z-octadecadienoyl)-sn-glycero-3-phosphate + CTP + H(+) = 1,2-di-(9Z,12Z-octadecadienoyl)-sn-glycero-3-cytidine-5'-diphosphate + diphosphate [RHEA:45672]
  1,2-di-(5Z,8Z,11Z,14Z)-eicosatetraenoyl-sn-glycero-3-phosphate + CTP + H(+) = 1,2-di-(5Z,8Z,11Z,14Z-eicosatetraenoyl)-sn-glycero-3-cytidine-5'-diphosphate + diphosphate [RHEA:45656]
  1-octadecanoyl-2-(5Z,8Z,11Z,14Z-eicosatetraenoyl)-sn-glycero-3-phosphate + CTP + H(+) = 1-octadecanoyl-2-(5Z,8Z,11Z,14Z-eicosatetraenoyl)-sn-glycero-3-cytidine-5'-diphosphate + diphosphate [RHEA:45648]
  1-octadecanoyl-2-(9Z,12Z-octadecadienoyl)-sn-glycero-3-phosphate + CTP + H(+) = 1-octadecanoyl-2-(9Z,12Z-octadecadienoyl)-sn-glycero-3-cytidine-5'-diphosphate + diphosphate [RHEA:45660]

Not placed at a step:
Other members. Genes: Gpam (A0AC58MYH7)
